AFDN: predicted functional interactions
Reactome functional interaction network. Organism: Homo sapiens.

AFDN has a predicted functional interaction (classifier score) with HRAS (0.91), KRAS (0.91), MAGI1 (0.90), MRAS (0.93), NRAS (0.91), PAK4 (0.91), RAP1GAP (0.91), RAP2A (0.91), RRAS2 (0.91), SSX2IP (0.91), TJP1 (0.97), YWHAB (0.91), YWHAE (0.91), YWHAG (0.91), YWHAZ (0.91).